Pathway: Porphyrin metabolism - Candidatus Fermentimicrarchaeum limneticum
KEGG pathway flt00860
Organism: Candidatus Fermentimicrarchaeum limneticum (Prokaryotes > Archaea > Microcaldota > Fermentimicrarchaeum)
Derived from the reference map by orthology, which does not show that the pathway is active here.
Class: Metabolism > Metabolism of cofactors and vitamins

## Reactions
* L-Glutamate => L-Glutamyl-tRNA(Glu). tRNA(Glu) + L-Glutamate + ATP <=> L-Glutamyl-tRNA(Glu) + Diphosphate + AMP (R05578, EC 6.1.1.17). Catalysed by glutamyl-tRNA synthetase: Sv326_0074.
* Cob(II)yrinate a,c diamide => Adenosyl cobyrinate a,c diamide. 2 ATP + 2 Cob(II)yrinate a,c diamide + [Reduced NADPH---hemoprotein reductase] <=> 2 Triphosphate + 2 Adenosyl cobyrinate a,c diamide + [Oxidized NADPH---hemoprotein reductase] (R12184, EC 2.5.1.17). Catalysed by cob(I)alamin adenosyltransferase: Sv326_1029.
* Cob(I)yrinate a,c diamide => Adenosyl cobyrinate a,c diamide. Cob(I)yrinate a,c diamide + ATP <=> Adenosyl cobyrinate a,c diamide + Triphosphate (R05220, EC 2.5.1.17). Catalysed by cob(I)alamin adenosyltransferase: Sv326_1029.
* Cob(I)alamin => Cobamide coenzyme. ATP + Cob(I)alamin <=> Triphosphate + Cobamide coenzyme (R01492, EC 2.5.1.17). Catalysed by cob(I)alamin adenosyltransferase: Sv326_1029.
* Cobinamide => Adenosyl cobinamide. ATP + Cobinamide <=> Triphosphate + Adenosyl cobinamide (R07268, EC 2.5.1.17). Catalysed by cob(I)alamin adenosyltransferase: Sv326_1029.

## Other genes on the map
* Sv326_0786: hypothetical protein
